Organism: Trifolium pratense

Inferred computationally, by protein orthology, from the curated rice pathway; names of forms and residue numbers follow that pathway's proteins.

Steps (the source gives no order):

(1) trans-zeatin+UDP-D-glucose->trans-zeatin-O-glucoside+UDP
Equation: trans-zeatin + UDP-Glc => trans-zeatin-O-glucoside + UDP
Takes place in: cytosol
Catalyst: Trans-zeatin O-beta-D-glucosyltransferase, trans-zeatin O-beta-D-glucosyltransferase activity (EC 2.4.1.203)
Where:
  UDP-Glc = UDP-alpha-D-glucose(2-)
  Trans-zeatin O-beta-D-glucosyltransferase = any of Tp57577_TGAC_v2_gene29134, Homologues of UDP-glucoronosyl and UDP-glucosyl transferase domain containing protein (LOC_OS07G13770.1), Tp57577_TGAC_v2_gene27860, Tp57577_TGAC_v2_gene38571
  Homologues of UDP-glucoronosyl and UDP-glucosyl transferase domain containing protein (LOC_OS07G13770.1) = any of Tp57577_TGAC_v2_gene31966, Tp57577_TGAC_v2_gene33701, LOC123897680

(2) dihydrozeatin+UDP-D-glucose->dihydrozeatin-O-glucoside+UDP
Equation: dihydrozeatin + UDP-Glc => dihydrozeatin-O-glucoside + UDP
Takes place in: cytosol
Catalyst: Trans-zeatin O-beta-D-glucosyltransferase, glycosyltransferase activity (EC 2.4)

(3) cis-zeatin+UDP-D-glucose->cis-zeatin-O-glucoside+UDP
Equation: cis-zeatin + UDP-Glc => cis-zeatin-O-glucoside + UDP
Takes place in: cytosol
Catalyst: Trans-zeatin O-beta-D-glucosyltransferase, cis-zeatin O-beta-D-glucosyltransferase activity (EC 2.4.1.215)

(4) dihydrozeatin-9-N-glucoside+UDP-D-glucose->dihydrozeatin-9-N-glucoside-O-glucoside+UDP
Equation: dihydrozeatin-9-N-glucoside + UDP-Glc => dihydrozeatin-9-N-glucoside-O-glucoside + UDP
Takes place in: cytosol
Catalyst: Trans-zeatin O-beta-D-glucosyltransferase, glycosyltransferase activity (EC 2.4)
Where:
  dihydrozeatin-9-N-glucoside = 9-(alpha-D-glucosyl)dihydrozeatin

Members (6): LOC123897680, Tp57577_TGAC_v2_gene27860, Tp57577_TGAC_v2_gene29134, Tp57577_TGAC_v2_gene31966, Tp57577_TGAC_v2_gene33701, Tp57577_TGAC_v2_gene38571

Name of the pathway: Cytokinins-O-glucoside biosynthesis
Plant Reactome R-TPR-1119473; GO: cytokinin biosynthetic process (GO:0009691)

Parent pathway: Hormone signaling, transport, and metabolism